23S rRNA modification in Tenuifilum thalassicum 38H-str

Genome GCF_013265555.1 (Bacteroidota); 6 of 12 orthologous groups present.

- RlmH, 23S rRNA pseudoU1915 N3-methylase RlmH (COG1576; EC 2.1.1.177): FHG85_RS11010 (WP_173075850.1, 157 aa)
- RlmK, 23S rRNA G2069 N7-methylase RlmK or C1962 C5-methylase RlmI (COG1092; EC 2.1.1.264): FHG85_RS02005 (WP_173072606.1, 296 aa), FHG85_RS03750 (WP_173073119.1, 395 aa)
- RlmL, 23S rRNA G2445 N2-methylase RlmL (COG0116; EC 2.1.1.173): FHG85_RS07905 (WP_173074689.1, 387 aa)
- RlmN, 23S rRNA A2503 and tRNA A37 adenine C2-methylase RlmN (COG0820; EC 2.1.1.192): FHG85_RS00135 (WP_173072256.1, 343 aa), FHG85_RS02795 (WP_173072797.1, 339 aa)
- RlhA, 23S rRNA C2501 and tRNA U34 5'-hydroxylation protein RlhA/YrrN/YrrO (COG0826): FHG85_RS02010 (WP_173072607.1, 606 aa), FHG85_RS13015 (WP_173076618.1, 417 aa)
- RluA, 23S rRNA- or tRNA-specific pseudouridine synthase RluA (COG0564; EC 5.4.99.28;EC 5.4.99.29): FHG85_RS09945 (WP_173075431.1, 234 aa), FHG85_RS11100 (WP_173075886.1, 348 aa)
Not found in this genome: RlmE (COG0293), RlmF (COG3129), RlmJ (COG2961), RlmM (COG2933), MrnC (COG1939), YhaM (COG3481)
